Polyketide sugar unit biosynthesis - Capillimicrobium parvum
KEGG pathway sbae00523
Organism: Capillimicrobium parvum (Prokaryotes > Bacteria > Actinomycetota > Capillimicrobium)
The steps and any description are KEGG's general ones. This genome's genes are matched to them by orthology.
Class: Metabolism > Metabolism of terpenoids and polyketides

## dTDP-L-Rha biosynthesis, Glc-1P => dTDP-L-Rha (module M00793, complete in this genome)
1) D-Glucose 1-phosphate => dTDP-glucose. dTTP + D-Glucose 1-phosphate <=> Diphosphate + dTDP-glucose (R02328, EC 2.7.7.24). Catalysed by glucose-1-phosphate thymidylyltransferase: cugP_3 (DSM104329_05474).
2) dTDP-glucose => dTDP-4-oxo-6-deoxy-D-glucose. dTDP-glucose <=> dTDP-4-oxo-6-deoxy-D-glucose + H2O (R06513, EC 4.2.1.46). Catalysed by dTDP-glucose 4,6-dehydratase: galE1_2 (DSM104329_05293), rffG_3 (DSM104329_05476).
3) dTDP-4-oxo-6-deoxy-D-glucose <=> dTDP-4-dehydro-beta-L-rhamnose (R06514, EC 5.1.3.13). Catalysed by dTDP-4-dehydrorhamnose 3,5-epimerase: rfbC (DSM104329_05043).
4) dTDP-4-dehydro-beta-L-rhamnose => dTDP-L-rhamnose. dTDP-L-rhamnose + NADP+ <=> dTDP-4-dehydro-beta-L-rhamnose + NADPH + H+ (R02777, EC 1.1.1.133). Catalysed by dTDP-4-dehydrorhamnose reductase: rmlD (DSM104329_05475).

## Modules complete in this genome
  dTDP-L-Rha biosynthesis, Glc-1P => dTDP-L-Rha (M00793)
